# Glycolate and Glyoxylate Degradation (SMP0404522, PW416029)

Organism: Bacteroides eggerthii 1_2_48FAA
Category: Metabolite Pathway / Metabolic
Propagated by homology from SMP0000847

## Summary
Glycolic acid is introduced into the cytoplasm through either a glycolate / lactate:H+ symporter or a acetate / glycolate transporter. Once inside, glycolic acid reacts with an oxidized electron-transfer flavoprotein through a glycolate oxidase resulting in a reduced acceptor and glyoxylic acid. Glyoxylic acid can also be obtained from the introduction of glyoxylic acid. It can also be obtained from the metabolism of (S)-allantoin. S-allantoin is introduced into the cytoplasm through a purine and pyrimidine transporter(allantoin specific). Once inside, the compound reacts with water through a allantoinase resulting in hydrogen ion and allantoic acid. Allantoic acid then reacts with water and hydrogen ion through a allantoate amidohydrolase resulting in a carbon dioxide, ammonium and S-ureidoglycine. The latter compound reacts with water through a S-ureidoglycine aminohydrolase resulting in ammonium and S-ureidoglycolic acid which in turn reacts with a Ureidoglycolate lyase resulting in urea and glyoxylic acid. Glyoxylic acid can either be metabolized into L-malic acid by a reaction with acetyl-CoA and Water through a malate synthase G which also releases hydrogen ion and Coenzyme A. L-malic acid is then incorporated into the TCA cycle. Glyoxylic acid can also be metabolized by glyoxylate carboligase, releasing a carbon dioxide and tartronate semialdehyde. The latter compound is then reduced by an NADH driven tartronate semialdehyde reductase 2 resulting in glyceric acid. Glyceric acid is phosphorylated by a glycerate kinase 2 resulting in a 3-phosphoglyceric acid. This compound is then integrated into various other pathways: cysteine biosynthesis, serine biosynthesis and glycolysis and pyruvate dehydrogenase.

## Compounds and other labels in the diagram
(S)-(+)-allantoin; (S)-Ureidoglycolic acid; 3-Phosphoglyceric acid; Acetyl-CoA; Allantoic acid; Allantoin; Ammonium; an oxidized electron-transfer flavoprotein ; Glyceric acid; Glycolic acid; Glyoxylic acid; L-Malic acid; NAD; NADH; Protein; Reduced acceptor; S-ureidoglycine; Sodium; Tartronate semialdehyde

## Reactions among these elements
1. 3-Phosphoglyceric acid + Adenosine triphosphate <=> Glyceric acid + Adenosine diphosphate; catalyst: Glycerate kinase
2. 3-Phosphoglyceric acid + Adenosine diphosphate <=> Adenosine triphosphate + Glyceric acid; catalyst: Glycerate kinase